RNA processing > RNA surveillance > non-canonical RNA decapping and decay > decapping nuclease (DXO1)
Phyllostachys edulis, MapMan bin assignment (PLAZA 5.0)

Identifier: 16.4.3.1
Parent bin: RNA processing > RNA surveillance > non-canonical RNA decapping and decay

Genes assigned to this bin (3):
- PH02Gene11550
- PH02Gene16093
- PH02Gene43645
